# One carbon pool by folate - Spiroplasma litorale
KEGG pathway sll00670
Organism: Spiroplasma litorale (Prokaryotes > Bacteria > Mycoplasmatota > Spiroplasma)
Projected from a reference pathway through KEGG orthologs, so not all of it need apply to this organism.
Class: Metabolism > Metabolism of cofactors and vitamins

## C1-unit interconversion, prokaryotes (module M00140, partly present)
1. Tetrahydrofolate <=> 5,10-Methylenetetrahydrofolate. Reaction R00945. No gene is listed for this step.
2. 5,10-Methylenetetrahydrofolate <=> 5,10-Methenyltetrahydrofolate. 5,10-Methylenetetrahydrofolate + NADP+ <=> 5,10-Methenyltetrahydrofolate + NADPH (R01220, EC 1.5.1.5). Catalysed by methylenetetrahydrofolate dehydrogenase (NADP+) / methenyltetrahydrofolate cyclohydrolase: folD (SLITO_v1c09450).
3. 5,10-Methenyltetrahydrofolate <=> 10-Formyltetrahydrofolate. 5,10-Methenyltetrahydrofolate + H2O <=> 10-Formyltetrahydrofolate + H+ (R01655, EC 3.5.4.9). Catalysed by methylenetetrahydrofolate dehydrogenase (NADP+) / methenyltetrahydrofolate cyclohydrolase: folD.
4. 10-Formyltetrahydrofolate <=> Tetrahydrofolate. Tetrahydrofolate + Formate + ATP <=> ADP + Orthophosphate + 10-Formyltetrahydrofolate (R00943, EC 6.3.4.3). Catalysed by formate--tetrahydrofolate ligase: fhs (SLITO_v1c09440).

## Further reactions
* L-Methionine => S-Adenosyl-L-methionine. Orthophosphate + Diphosphate + S-Adenosyl-L-methionine <=> ATP + L-Methionine + H2O (R00177, EC 2.5.1.6). Catalysed by S-adenosylmethionine synthetase: metK (SLITO_v1c02130).
* 5,10-Methylenetetrahydrofolate <=> Dihydrofolate. dUMP + 5,10-Methylenetetrahydrofolate <=> Dihydrofolate + dTMP (R02101, EC 2.1.1.45). Catalysed by thymidylate synthase: thyA (SLITO_v1c02700).
* Dihydrofolate <=> Tetrahydrofolate. Tetrahydrofolate + NAD+ <=> Dihydrofolate + NADH + H+ (R00936, EC 1.5.1.3). Catalysed by dihydrofolate reductase: dfrA (SLITO_v1c02710).
* Dihydrofolate <=> Tetrahydrofolate. Tetrahydrofolate + NADP+ <=> Dihydrofolate + NADPH + H+ (R00939, EC 1.5.1.3). Catalysed by dihydrofolate reductase: dfrA.
* 5,10-Methenyltetrahydrofolate => Tetrahydrofolate. 5'-Phosphoribosylglycinamide + 5,10-Methenyltetrahydrofolate + H2O <=> 5'-Phosphoribosyl-N-formylglycinamide + Tetrahydrofolate (R04326, EC 2.1.2.2). Catalysed by phosphoribosylglycinamide formyltransferase 1: purN (SLITO_v1c09640).
* 10-Formyltetrahydrofolate <=> Tetrahydrofolate. 10-Formyltetrahydrofolate + 5'-Phosphoribosylglycinamide <=> Tetrahydrofolate + 5'-Phosphoribosyl-N-formylglycinamide (R04325, EC 2.1.2.2). Catalysed by phosphoribosylglycinamide formyltransferase 1: purN.
* 10-Formyltetrahydrofolate <=> Tetrahydrofolate. 10-Formyltetrahydrofolate + 1-(5'-Phosphoribosyl)-5-amino-4-imidazolecarboxamide <=> Tetrahydrofolate + 1-(5'-Phosphoribosyl)-5-formamido-4-imidazolecarboxamide (R04560, EC 2.1.2.3). Catalysed by phosphoribosylaminoimidazolecarboxamide formyltransferase / IMP cyclohydrolase: purH (SLITO_v1c09630).
* Folate => Tetrahydrofolate. Tetrahydrofolate + 2 NAD+ <=> Folate + 2 NADH + 2 H+ (R00937, EC 1.5.1.3). Catalysed by dihydrofolate reductase: dfrA.
* Folate => Tetrahydrofolate. Tetrahydrofolate + 2 NADP+ <=> Folate + 2 NADPH + 2 H+ (R00940, EC 1.5.1.3). Catalysed by dihydrofolate reductase: dfrA.
* Folate <=> Dihydrofolate. Dihydrofolate + NAD+ <=> Folate + NADH + H+ (R02235, EC 1.5.1.3). Catalysed by dihydrofolate reductase: dfrA.
* Folate <=> Dihydrofolate. Dihydrofolate + NADP+ <=> Folate + NADPH + H+ (R02236, EC 1.5.1.3). Catalysed by dihydrofolate reductase: dfrA.

## Other genes on the map
* pdhD (SLITO_v1c04390): pyruvate dehydrogenase E3 component [K00382; EC 1.8.1.4]
